Organism: Oceanisphaera psychrotolerans. Proteins placed by automatic annotation (unreviewed entries).

Sub-pathway: sn-glycerol 3-phosphate from glycerol
Step 1 of 1: glycerol kinase (EC 2.7.1.30). Genes: glpK (BFR47_09005, A0A1J4QKJ8)
  glycerol + ATP = sn-glycerol 3-phosphate + ADP + H(+) [RHEA:21644]

Pathway: glycerol degradation via glycerol kinase pathway (polyol metabolism) in Oceanisphaera psychrotolerans.
